LPS lipid A biosynthesis in Neolewinella aurantiaca

Class: Bacterial outer membrane biogenesis. Proteins placed by automatic annotation (unreviewed entries).

Member: UDP-3-O-(3-hydroxymyristoyl)glucosamine N-acyltransferase (EC 2.3.1.191). Genes: lpxD (FUA23_13900, A0A5C7FM92)
  a UDP-3-O-[(3R)-3-hydroxyacyl]-alpha-D-glucosamine + a (3R)-hydroxyacyl-[ACP] = a UDP-2-N,3-O-bis[(3R)-3-hydroxyacyl]-alpha-D-glucosamine + holo-[ACP] + H(+) [RHEA:53836]
